Pathway: Inositol phosphate metabolism - Methanosarcina flavescens
KEGG pathway mfz00562
Organism: Methanosarcina flavescens (Prokaryotes > Archaea > Methanobacteriota > Methanosarcina)
Genes are placed on KEGG's reference pathway by orthology. The organism may not use every step.
Class: Metabolism > Carbohydrate metabolism

[Reactions]
1D-myo-Inositol 3-phosphate => myo-Inositol. 1D-myo-Inositol 3-phosphate + H2O <=> myo-Inositol + Orthophosphate (R01187, EC 3.1.3.25). Catalysed by myo-inositol-1(or 4)-monophosphatase: AOB57_000065.
Inositol 1-phosphate => myo-Inositol. Inositol 1-phosphate + H2O <=> myo-Inositol + Orthophosphate (R01185, EC 3.1.3.25). Catalysed by myo-inositol-1(or 4)-monophosphatase: AOB57_000065.
Glycerone phosphate => D-Glyceraldehyde 3-phosphate. D-Glyceraldehyde 3-phosphate <=> Glycerone phosphate (R01015, EC 5.3.1.1). Catalysed by triosephosphate isomerase (TIM): tpiA (AOB57_008155).
myo-Inositol 4-phosphate => myo-Inositol. myo-Inositol 4-phosphate + H2O <=> myo-Inositol + Orthophosphate (R01186, EC 3.1.3.25). Catalysed by myo-inositol-1(or 4)-monophosphatase: AOB57_000065.
D-Glucose 6-phosphate <=> 1D-myo-Inositol 3-phosphate (R07324, EC 5.5.1.4). Catalysed by myo-inositol-1-phosphate synthase: AOB57_013190, AOB57_008640.
